RNA Polymerase III Transcription Initiation From Type 3 Promoter

Organism: Canis familiaris
Source: Reactome R-CFA-76071

Inferred computationally, by protein orthology, from the curated human pathway; names of forms and residue numbers follow that pathway's proteins.

References, PMID: 8339931, 1535687, 9776743, 2853685, 8979085, 9705341, 8336708, 2905684, 1868835

Part of: RNA Polymerase III Transcription Initiation

Steps in order:

(1) Binding of SNAPc, Oct-1, and Staf to Type 3 Promoter
Inputs: POU2F1 + DNA with RNA Polymerase III Type 3 Closed Promoter + ZNF143 + SNAPc
Outputs: SNAPc:Oct-1:Staf:Type 3 Promoter Complex
Compartment: nucleoplasm
Where:
  SNAPc = complex of SNAPC5, Ghost homologue of SNAPC3, SNAPC1, SNAPC4, SNAPC2
  SNAPc:Oct-1:Staf:Type 3 Promoter Complex = complex of POU2F1, DNA with RNA Polymerase III Type 3 Closed Promoter, ZNF143, SNAPc
References, PMID: 11463379, 9418884, 11056176, 9234698, 10421633, 11856838, 7891697, 9003788
Leads to: step 2

(2) Binding of TFIIIB to SNAPc:Oct-1:Staf:Type 3 Promoter Complex
Inputs: TFIIIB-Type 3 Promoter Selective Complex + SNAPc:Oct-1:Staf:Type 3 Promoter Complex
Outputs: TFIIIB:SNAPc:Oct-1:Staf:Type 3 Promoter Complex
Compartment: nucleoplasm
Where:
  TFIIIB-Type 3 Promoter Selective Complex = complex of BRF2, TBP, BDP1
  TFIIIB:SNAPc:Oct-1:Staf:Type 3 Promoter Complex = complex of TFIIIB-Type 3 Promoter Selective Complex, SNAPc:Oct-1:Staf:Type 3 Promoter Complex
References, PMID: 8339931, 1535687, 1868835
Leads to: step 3

(3) Recruitment of RNA Polymerase III to TFIIIB:SNAPc:Type 3 Promoter Complex
Inputs: RNA Polymerase III Holoenzyme + TFIIIB:SNAPc:Oct-1:Staf:Type 3 Promoter Complex
Outputs: RNA Polymerase III:TFIIIB:SNAPc:Type 3 Promoter Complex
Compartment: nucleoplasm
Where:
  RNA Polymerase III Holoenzyme = complex of POLR1C, POLR2L, POLR2E, HsRPC4:HsRPC5, POLR2H, A0A8I3MSU0, HsRPC8:HsRPC9, POLR3A, Ghost homologue of POLR2F, POLR3B, HsRPC6:HsRPC3:HsRPC7, Ghost homologue of POLR1D, Ghost homologue of POLR3K
  HsRPC4:HsRPC5 = complex of POLR3E, POLR3D
  HsRPC8:HsRPC9 = complex of CRCP, POLR3H
  HsRPC6:HsRPC3:HsRPC7 = complex of POLR3C, Ghost homologue of POLR3F, RPC7/RPC7-like
  RPC7/RPC7-like = any of POLR3G, POLR3GL
  RNA Polymerase III:TFIIIB:SNAPc:Type 3 Promoter Complex = complex of RNA Polymerase III Holoenzyme, TFIIIB:SNAPc:Oct-1:Staf:Type 3 Promoter Complex
References, PMID: 9027316, 12391172, 12016223, 11564744, 12621023

Participating genes (23): A0A8I3MSU0, BDP1, BRF2, CRCP, POLR1C, POLR2E, POLR2H, POLR2L, POLR3A, POLR3B, POLR3C, POLR3D, POLR3E, POLR3G, POLR3GL, POLR3H, POU2F1, SNAPC1, SNAPC2, SNAPC4, SNAPC5, TBP, ZNF143